Organism: Lotus japonicus
Source: MapMan bin assignment (MapMan store resource 543)

Biosynthesis (10):
lotjagi1g1v0599400 lotjagi2g1v0276600 lotjagi2g1v0303400 lotjagi3g1v0020100 lotjagi3g1v0042600 lotjagi3g1v0409800 lotjagi3g1v0532600 lotjagi5g1v0115200 lotjagi6g1v0137000 lotjagi6g1v0142900

Export (3):
lotjagi1g1v0014200, lotjagi2g1v0235900, lotjagi6g1v0141100

Exine formation (3):
lotjagi1g1v0455200, lotjagi1g1v0552200, lotjagi3g1v0215500

MapMan bin: Cell wall organisation > sporopollenin
Identifier: 21.8
Parent bin: Cell wall organisation
Child terms with annotated genes: Cell wall organisation > sporopollenin > biosynthesis (10); Cell wall organisation > sporopollenin > export (3); Cell wall organisation > sporopollenin > exine wall formation (3)
